Organism: Lolium perenne
Source: MapMan bin assignment (PLAZA 5.0)

Genes assigned to this bin (2):
- V3.Lp_chr1_0G16380
- V3.Lp_chr3_0G20616

MapMan bin: Nucleotide metabolism > purines > ribonucleotide (RN) anabolism > phosphoribosyldiphosphate 5-amidotransferase
Identifier: 6.1.1.1
Parent bin: Nucleotide metabolism > purines > ribonucleotide (RN) anabolism
